EMBL GEMs Bizionia paragorgiae DSM 23842, a genome-scale metabolic model of Bizionia paragorgiae DSM 23842: subsystems with one or two reactions
The model file names no subsystems; reactions are grouped by the subsystem or pathway that their identifiers have in BiGG, VMH, KEGG or MetaCyc, so a group may be only a fragment of its pathway.

Ubiquinone and other terpenoid-quinone biosynthesis
1. 2 succinyl 6 hydroxy 2 4 cyclohexadiene 1 carboxylate synthase (2S6HCCi), EC 2.2.1.9, 2.5.1.64, 4.1.1.71
   2-Oxoglutarate + H+ + Isochorismate => 2-Succinyl-6-hydroxy-2,4-cyclohexadiene-1-carboxylate + CO2 + Pyruvate  (cytosol)
   Genes: WP_092134816.1

Benzoate degradation
1. 3-oxoadipyl-CoA thiolase (3OXCOAT), EC 2.3.1.174
   CoA + 3-Oxoadipyl-CoA => Acetyl-CoA + Succinyl-CoA  (cytosol)
   Genes: WP_092132338.1

Urea cycle and metabolism of amino groups
1. 4-Aminobutyraldehyde:NAD+ oxidoreductase (4ABUTD), EC 1.2.1.3
   4-Aminobutanal + H2O + NADP+ => 4-Aminobutanoate + 2 H+ + NADPH  (cytosol)
   Genes: WP_092135700.1

Fatty Acid Degradation
1. Acyl-CoA dehydrogenase (butanoyl-CoA) (ACOAD1), EC 1.3.99.2
   Crotonoyl-CoA + H+ + NADH => Butanoyl-CoA + NAD+  (cytosol)
   Genes: WP_092133203.1 or WP_092133482.1 or WP_092136577.1
2. Acyl-CoA dehydrogenase (hexanoyl-CoA) (ACOAD2), EC 1.3.1.44
   H+ + Trans-Hex-2-enoyl-CoA + NADH => Hexanoyl-CoA (n-C6:0CoA) + NAD+  (cytosol)
   Genes: WP_092133482.1 or WP_092136577.1

Nucleotides
1. Adenylate kinase (d form) (ADKd)
   DAMP + DATP <=> 2 DADP  (cytosol)
   Genes: WP_092133919.1

Coenzymes and prosthetic groups
1. 4 amino 5 hydroxymethyl 2 methylpyrimidine synthetase (AHMMPS_1)
   5-amino-1-(5-phospho-D-ribosyl)imidazole + H2O => 4-Amino-5-hydroxymethyl-2-methylpyrimidine + Glycolaldehyde + 0.5 O2 + Phosphate  (cytosol)
   Genes: WP_092135423.1

IMP Biosynthesis
1. Phosphoribosylaminoimidazole carboxylase (AIRCr), EC 4.1.1.21
   5-amino-1-(5-phospho-D-ribosyl)imidazole + CO2 <=> 5-amino-1-(5-phospho-D-ribosyl)imidazole-4-carboxylate + H+  (cytosol)
   Genes: WP_092133921.1 and WP_092133924.1

Glycerolipid metabolism
1. Alcohol dehydrogenase  glycerol  NADP (ALCD19y), EC 1.1.1.72
   D-Glyceraldehyde + H+ + NADPH => Glycerol + NADP+  (cytosol)
   Genes: WP_092131375.1
2. D-Glyceraldehyde dehydrogenase (GLYALDDr), EC 1.2.1.3
   D-Glyceraldehyde + H2O + NAD+ => (R)-Glycerate + 2 H+ + NADH  (cytosol)
   Genes: WP_092134847.1 or WP_092135700.1

Redox Metabolism
1. Aldehyde dehydrogenase  formaldehyde  NAD (ALDD1), EC 1.2.1.46
   Formaldehyde + H2O + NAD+ => Formate + 2 H+ + NADH  (cytosol)
   Genes: WP_092134258.1

Tryptophan metabolism
1. Aldehyde dehydrogenase (indole-3-acetaldehyde, NAD) (ALDD20x), EC 1.2.1.3
   H2O + NAD+ + Indole 3 acetaldehyde => 2 H+ + NADH + Indole 3 acetate  (cytosol)
   Genes: WP_092134847.1

Phenylalanine, tyrosine and tryptophan biosynthesis
1. Anthranilate synthase 2 (ANS2), EC 4.1.3.27
   Chorismate + Ammonium => Anthranilate + H+ + H2O + Pyruvate  (cytosol)
   Genes: WP_092133547.1 and WP_092133548.1

beta-Alanine metabolism
1. B alanine pyruvate aminotransferase (APATr), EC 2.6.1.18
   Beta-Alanine + Pyruvate <=> L-Alanine + Malonate semialdehyde  (cytosol)

Membrane bioenergetics
1. Menaquinol oxidase  71 protons (CYTB_B2)
   2 H+ [cytosol] + 0.5 O2 [cytosol] + Menaquinol 7 [cytosol] => H2O [cytosol] + 2 H+ [extracellular space] + Menaquinone 7 [cytosol]
2. NADH dehydrogenase  Menaquinone 7  no proton (NADH4)
   H+ + NADH + Menaquinone 7 => NAD+ + Menaquinol 7  (cytosol)
   Genes: WP_092133177.1

Purine metabolism
1. Deoxyadenosine kinase (DADNK), EC 2.7.1.76
   ATP + Deoxyadenosine => ADP + DAMP + H+  (cytosol)
   Genes: WP_092135430.1
2. Deoxyguanosine kinase (DGNSK), EC 2.7.1.113, 2.7.1.145, 2.7.1.74
   ATP + Deoxyguanosine => ADP + DGMP + H+  (cytosol)
   Genes: WP_092136400.1

Folate biosynthesis
1. Dihydroneopterin aldolase (DHNPA_1)
   Dihydroneopterin => Glycolaldehyde + 2 Amino 4 hydroxy 6 hydroxymethyl 7 8 dihydropteridine  (cytosol)
   Genes: WP_092131868.1
2. Dihydropteroate synthase (DHPS)
   4-Aminobenzoate + 2 Amino 4 hydroxy 6 hydroxymethyl 7 8 dihydropteridine => Dihydropteroate + H2O  (cytosol)
   Genes: WP_092131335.1

UTP/CTP de novo Synthesis
1. DHORD3, EC 1.3.3.1
   (S)-Dihydroorotate + Menaquinone 6 <=> Orotate + Menaquinol 6  (cytosol)
   Genes: WP_092130933.1

Phenylacetyl-CoA pathway
1. 1,2-Dihydroxy-1,2-dihydrophenylacetyl-CoA Hydratase/Isomerase/Ketothiolase complex (DHPACCOAHIT)
   CoA + 2 H2O + 1,2-Dihydroxy-1,2-dihydrophenylacetyl-CoA => (3S)-3-Hydroxyadipyl-CoA + Acetyl-CoA + H+ + H2  (cytosol)
   Genes: WP_092132323.1 and WP_092132338.1 and WP_092132341.1

Polyprenyl Metabolism
1. Decaprenyl synthase (DPPS), EC 2.5.1.91
   Farnesyl diphosphate + 7 Isopentenyl diphosphate => 7 Diphosphate + All trans Decaprenyl diphosphate  (cytosol)
   Genes: WP_092136398.1
2. Undecaprenyl-diphosphate synthase (UDPDPS)
   Isopentenyl diphosphate + All trans Decaprenyl diphosphate => Diphosphate + Undecaprenyl diphosphate  (cytosol)
   Genes: WP_092136398.1

Fatty acid activation
1. Fatty acid  CoA ligase  hexadecanoate (FACOAL160), EC 6.2.1.3
   ATP + CoA + Hexadecanoate (n-C16:0) => AMP + Palmitoyl-CoA (n-C16:0CoA) + Diphosphate  (cytosol)
   Genes: WP_092133207.1
2. Fatty-acid--CoA ligase (octanoate) (FACOAL80), EC 6.2.1.3
   ATP + CoA + Octanoate (n-C8:0) => AMP + Octanoyl-CoA (n-C8:0CoA) + Diphosphate  (cytosol)

Fatty Acid Metabolism
1. FAO10
   ATP + 9 CoA + 7 FAD + 8 H2O + 8 NAD+ + Octadecenoate (n-C18:1) => 9 Acetyl-CoA + AMP + 7 FADH2 + 8 H+ + 8 NADH + Diphosphate  (cytosol)
2. Fatty acid synthase  n C140 (FAS140), EC 2.3.1.85
   Dodecanoate (n-C12:0) + 3 H+ + Malonyl-CoA + 2 NADPH => CO2 + CoA + H2O + 2 NADP+ + Tetradecanoate (n-C14:0)  (cytosol)

Energy Metabolism
1. Quinon:iron(III) oxidoreductase (FERIRDe)
   2 Fe3+ [extracellular space] + Ubiquinol [cytosol] => 2 Fe2+ [extracellular space] + 2 H+ [extracellular space] + Ubiquinone [cytosol]
2. Ferredoxin NADPH linked hydrogenase (HYDFDN2r)
   2 H2 + NADP+ + Ferredoxin (oxidized form 4:2) <=> 3 H+ + NADPH + Ferredoxin (reduced form 4:2)  (cytosol)

Carbohydrates and related molecules
1. FORAMD, EC 3.5.1.49
   H2O + Formamide => Formate + Ammonium  (cytosol)
2. Inositol catabolic reactions  lumped (INSCR)
   ATP + 2-Inosose => ADP + Dihydroxyacetone phosphate + 2 H+ + Malonate semialdehyde  (cytosol)

Glycine, serine and threonine metabolism
1. Glycine-cleavage complex (GCCa), EC 1.4.4.2
   Glycine + H+ + Lipoylprotein => CO2 + S Aminomethyldihydrolipoylprotein  (cytosol)

One carbon pool by folate
1. Glycine cleavage complex (GCCb), EC 2.1.2.10
   5,6,7,8-Tetrahydrofolate + S Aminomethyldihydrolipoylprotein => 5,10-Methylenetetrahydrofolate + Ammonium + Dihydrolipolprotein  (cytosol)
   Genes: WP_092136267.1 or (WP_092135530.1 and WP_092136267.1)

Membrane Metabolism
1. GGLUCT2
   5 L Glutamyl L alanine => L-Alanine + 5-Oxoproline  (cytosol)

Galactose metabolism
1. Beta-glucuronidase (tryptophanyl) (GLCAASE3)
   H2O + Tryptophanyl-beta-D-glucuronide => D-Glucuronate + H+ + L-Tryptophan  (cytosol)
2. Glucuronosyltransferase (tryptophanyl) (GLCURT)
   L-Tryptophan + UDP-D-glucuronate <=> UDP + Tryptophanyl-beta-D-glucuronide  (cytosol)

Glyoxylate and dicarboxylate metabolism
1. Glycolate oxidase (GLYCTO1), EC 1.1.3.15
   Glycolate + O2 => Glyoxylate + Hydrogen peroxide  (cytosol)
2. Glyoxylate oxidase (GLXO1)
   Glyoxylate + H2O + NAD+ => 2 H+ + NADH + Oxalate  (cytosol)
   Genes: WP_092135700.1

Methylglyoxal Metabolism
1. Hydroxyacylglutathione hydrolase (GLYOX), EC 3.1.2.6
   H2O + (R)-S-Lactoylglutathione => Reduced glutathione + H+ + D-Lactate  (cytosol)
   Genes: WP_092133044.1
2. Methylglyoxal synthase (MGSA), EC 4.2.3.3
   Dihydroxyacetone phosphate => Methylglyoxal + Phosphate  (cytosol)
   Genes: none (spontaneous)

Calvin cycle/Pentose phosphate pathway
1. Glyoxalase I; Ni-dependent (GLYOX_1), EC 4.4.1.5
   (R)-S-Lactoylglutathione <=> Reduced glutathione + Methylglyoxal  (cytosol)

Glutathione metabolism
1. Glutathione peridoxase (GTHPi), EC 1.11.1.9
   2 Reduced glutathione + Hydrogen peroxide => Oxidized glutathione + 2 H2O  (cytosol)
   Genes: WP_092133097.1
2. 5-Oxoproline amidohydrolase (ATP-hydrolysing) (ir) (OPAH), EC 3.5.2.9
   ATP + 2 H2O + 5-Oxoproline => ADP + L-Glutamate + H+ + Phosphate  (cytosol)

Other Amino Acid Metabolism
1. G glutamyltransferase (GTMLT), EC 2.3.2.2
   L-Alanine + Reduced glutathione => Cys-Gly + 5 L Glutamyl L alanine  (cytosol)
   Genes: WP_092133005.1

Butanoate metabolism
1. HCO3 equilibration reaction (HCO3E), EC 4.2.1.1
   CO2 + H2O <=> H+ + Bicarbonate  (cytosol)
   Genes: WP_092133457.1 (can also be spontaneous)

Terpenoid backbone biosynthesis
1. Hydroxymethylglutaryl-CoA lyase (HMGL), EC 4.1.3.4
   Hydroxymethylglutaryl CoA => Acetoacetate + Acetyl-CoA  (cytosol)
   Genes: WP_092130929.1

Fatty acid elongation
1. B-ketoacyl synthetase (palmitate, n-C16:0) (KAS8), EC 2.3.1.85
   Acetyl-CoA + 20 H+ + 7 Malonyl-CoA + 14 NADPH => 7 CO2 + 8 CoA + 6 H2O + Hexadecanoate (n-C16:0) + 14 NADP+  (cytosol)
   Genes: WP_092133936.1 and WP_092135945.1

Respiratory chain
1. LDH D1 (LDH_D1)
   D-Lactate + Menaquinone 6 => Pyruvate + Menaquinol 6  (cytosol)
   Genes: WP_092132551.1

Nicotinate and nicotinamide metabolism
1. NAPRTase (NAPRT), EC 2.4.2.11
   H+ + Nicotinate + 5-Phospho-alpha-D-ribose 1-diphosphate => Nicotinate D-ribonucleotide + Diphosphate  (cytosol)
   Genes: WP_092131288.1

Other
1. Ammomnium proton dissociation (NH3c)
   H+ + Ammonia <=> Ammonium  (cytosol)
   Genes: none (spontaneous)

Biomass and maintenance functions
1. Nucleoside-triphosphatase (ATP) (NTP1), EC 3.6.4.9
   ATP + H2O => ADP + H+ + Phosphate  (cytosol)
   Genes: WP_092133515.1 or WP_092134836.1 or WP_092136323.1
2. ATP maintenance requirement (ATPM), EC 3.6.1.15, 3.6.1.3, 3.6.1.5
   ATP + H2O => ADP + H+ + Phosphate  (cytosol)
   Genes: none (spontaneous)

Nitrite metabolism
1. NTRARz
   Nitrate + Reduced thioredoxin => H2O + Nitrite + Oxidized thioredoxin  (cytosol)
   Genes: WP_092134907.1

Gluconeogenesis
1. Pyruvate dehydrogenase (lipoamide) (PDHa), EC 1.2.4.1
   H+ + Pyruvate + Lipoamide => CO2 + S-Acetyldihydrolipoamide  (cytosol)
   Genes: WP_092133119.1
2. Pyruvate dehydrogenase (dihydrolipoamide) reversible (PDHbr), EC 2.3.1.12
   CoA + S-Acetyldihydrolipoamide <=> Acetyl-CoA + Dihydrolipoamide  (cytosol)

Phenylalanine metabolism
1. Phenylacetyl-CoA oxygenase/reductase (PHACOAOR)
   H2 + O2 + Phenylacetyl-CoA => 1,2-Dihydroxy-1,2-dihydrophenylacetyl-CoA  (cytosol)
   Genes: WP_092132306.1 and WP_092132309.1 and WP_092132317.1 and WP_092132320.1 and WP_092132448.1

Propanoate metabolism
1. Propionyl-CoA carboxylase (PPCOAC), EC 6.4.1.3
   ATP + Bicarbonate + Propanoyl-CoA => ADP + H+ + (S)-Methylmalonyl-CoA + Phosphate  (cytosol)
   Genes: WP_092133081.1 or (WP_092133081.1 and WP_092133082.1)

Respiration
1. Polyphosphate kinase (PPK2r)
   ATP + Diphosphate => ADP + Inorganic triphosphate  (cytosol)
   Genes: WP_092131180.1 or WP_092136225.1
2. Polyphosphate kinase (PPKr)
   ATP + Phosphate => ADP + Diphosphate  (cytosol)
   Genes: WP_092131180.1 or WP_092136225.1

Pentose and glucuronate interconversions
1. Ribitol transport in via proton symporter (Rbtt2)
   H+ [extracellular space] + Ribitol [extracellular space] => H+ [cytosol] + Ribitol [cytosol]
2. Ribitol dehydrogenase (RBTDG), EC 1.1.1.56
   NAD+ + Ribitol <=> H+ + NADH + D-Ribulose  (cytosol)

Phosphate and sulfur
1. Sulfite reductase  NADPH2 (SULR_1), EC 1.8.1.2
   4 H+ + 3 NADPH + Sulfite => 3 H2O + Hydrogen sulfide + 3 NADP+  (cytosol)
   Genes: WP_092133451.1

Cofactor and Prosthetic Group Metabolism
1. Hydrogen peroxide reductase (thioredoxin) (THIORDXi), EC 1.11.1.16
   Hydrogen peroxide + Reduced thioredoxin => 2 H2O + Oxidized thioredoxin  (cytosol)
   Genes: (WP_092133047.1 and WP_092134073.1) or (WP_092134073.1 and WP_092135484.1) or (WP_092134073.1 and WP_092136591.1)

Aminosugar metabolism
1. UDP-N-acetyl-D-glucosamine 2-epimerase (Hydrolysis) (UAG2EMA), EC 5.1.3.7
   H2O + UDP-N-acetyl-D-glucosamine => N-Acetyl-D-mannosamine + H+ + UDP  (cytosol)
   Genes: WP_092131808.1

UREA CYCLE
1. Urease (UREA), EC 3.5.1.5
   2 H+ + H2O + Urea => CO2 + 2 Ammonium  (cytosol)